# Phenylalanine metabolism - Hymenobacter sublimis
KEGG pathway hsb00360
Organism: Hymenobacter sublimis (Prokaryotes > Bacteria > Bacteroidota > Hymenobacter)
Projected from a reference pathway through KEGG orthologs, so not all of it need apply to this organism.
Only part of this genome's gene assignments is listed here.
Class: Metabolism > Amino acid metabolism

[Reactions]
  Phenylacetyl-CoA => 2-(1,2-Epoxy-1,2-dihydrophenyl)acetyl-CoA. Phenylacetyl-CoA + Oxygen + NADPH + H+ <=> 2-(1,2-Epoxy-1,2-dihydrophenyl)acetyl-CoA + H2O + NADP+ (R09838, EC 1.14.13.149). Catalysed by ring-1,2-phenylacetyl-CoA epoxidase subunit PaaA: paaA (MWH26_10790); ring-1,2-phenylacetyl-CoA epoxidase subunit PaaB: paaB (MWH26_10795); ring-1,2-phenylacetyl-CoA epoxidase subunit PaaC: paaC (MWH26_10800); ring-1,2-phenylacetyl-CoA epoxidase subunit PaaD: paaJ (MWH26_10805).
  2-(1,2-Epoxy-1,2-dihydrophenyl)acetyl-CoA <=> 2-Oxepin-2(3H)-ylideneacetyl-CoA (R09837, EC 5.3.3.18). Catalysed by 2-(1,2-epoxy-1,2-dihydrophenyl)acetyl-CoA isomerase: MWH26_10810.
  2-Oxepin-2(3H)-ylideneacetyl-CoA => 3-Oxo-5,6-dehydrosuberyl-CoA semialdehyde. 2-Oxepin-2(3H)-ylideneacetyl-CoA + H2O <=> 3-Oxo-5,6-dehydrosuberyl-CoA semialdehyde (R09836, EC 3.3.2.12). Catalysed by oxepin-CoA hydrolase / 3-oxo-5,6-dehydrosuberyl-CoA semialdehyde dehydrogenase: paaZ (MWH26_10840).
  3-Oxo-5,6-dehydrosuberyl-CoA semialdehyde => 3-Oxo-5,6-dehydrosuberyl-CoA. 3-Oxo-5,6-dehydrosuberyl-CoA semialdehyde + NADP+ + H2O <=> 3-Oxo-5,6-dehydrosuberyl-CoA + NADPH + H+ (R09820, EC 1.2.1.91). Catalysed by oxepin-CoA hydrolase / 3-oxo-5,6-dehydrosuberyl-CoA semialdehyde dehydrogenase: paaZ.
  3-Oxo-5,6-dehydrosuberyl-CoA => 5-Carboxy-2-pentenoyl-CoA. 3-Oxo-5,6-dehydrosuberyl-CoA + CoA <=> 5-Carboxy-2-pentenoyl-CoA + Acetyl-CoA (R09839, EC 2.3.1.223). Catalysed by 2-(1,2-epoxy-1,2-dihydrophenyl)acetyl-CoA isomerase: MWH26_10810.
  (3S)-3-Hydroxyadipyl-CoA => 3-Oxoadipyl-CoA. (3S)-3-Hydroxyadipyl-CoA + NAD+ <=> 3-Oxoadipyl-CoA + NADH + H+ (R06941, EC 1.1.1.157). Catalysed by 3-hydroxybutyryl-CoA dehydrogenase: MWH26_07970, MWH26_10815.
  Phenylacetyl-CoA => Phenylacetic acid. Phenylacetyl-CoA + H2O <=> Phenylacetic acid + CoA (R09840, EC 3.1.2.-). Catalysed by acyl-CoA thioesterase: MWH26_10820.
  Phenylpyruvate <=> L-Phenylalanine. L-Phenylalanine + 2-Oxoglutarate <=> Phenylpyruvate + L-Glutamate (R00694, EC 2.6.1.1, 2.6.1.9). Catalysed by aspartate aminotransferase: MWH26_01775, MWH26_03625, MWH26_07495, MWH26_11535; histidinol-phosphate aminotransferase: hisC (MWH26_08435).
  Phenylpyruvate => 2-Hydroxyphenylacetate. Phenylpyruvate + Oxygen <=> 2-Hydroxyphenylacetate + CO2 (R01372, EC 1.13.11.27). Catalysed by 4-hydroxyphenylpyruvate dioxygenase: hppD (MWH26_11480).
  2-Phenylacetamide => Phenylacetic acid. 2-Phenylacetamide + H2O <=> Phenylacetic acid + Ammonia (R02540, EC 3.5.1.4). Catalysed by amidase: MWH26_11745.
  L-Phenylalanine => L-Tyrosine. Tetrahydrobiopterin + L-Phenylalanine + Oxygen <=> Dihydrobiopterin + L-Tyrosine + H2O (R01795, EC 1.14.16.1). Catalysed by phenylalanine-4-hydroxylase: MWH26_05885, MWH26_05890.
